# Glycerolipid metabolism - Marinomonas foliarum
KEGG pathway mfoi00561
Organism: Marinomonas foliarum (Prokaryotes > Bacteria > other Gammaproteobacteria > Marinomonas)
Projected from a reference pathway through KEGG orthologs, so not all of it need apply to this organism.
Class: Metabolism > Lipid metabolism

Reactions
* 1-Acyl-sn-glycerol 3-phosphate => Phosphatidate. Phosphatidate + CoA <=> 1-Acyl-sn-glycerol 3-phosphate + Acyl-CoA (R02241, EC 2.3.1.51). Catalysed by 1-acyl-sn-glycerol-3-phosphate acyltransferase: JSY38_07645, JSY38_08130.
* Glycerol => sn-Glycerol 3-phosphate. ATP + Glycerol <=> ADP + sn-Glycerol 3-phosphate (R00847, EC 2.7.1.30). Catalysed by glycerol kinase: glpK (JSY38_12175), JSY38_15640.
* 1,2-Diacyl-sn-glycerol => Phosphatidate. ATP + 1,2-Diacyl-sn-glycerol <=> ADP + Phosphatidate (R02240, EC 2.7.1.107). Catalysed by diacylglycerol kinase (ATP): JSY38_08085; diacylglycerol kinase (ATP): JSY38_10215.
* D-Glycerate => 3-Phospho-D-glycerate. ATP + D-Glycerate <=> ADP + 3-Phospho-D-glycerate (R01514, EC 2.7.1.31). Catalysed by D-glycerate 3-kinase: JSY38_06180.
* D-Glycerate => 2-Phospho-D-glycerate. D-Glycerate + ATP <=> 2-Phospho-D-glycerate + ADP (R08572, EC 2.7.1.165). Catalysed by glycerate 2-kinase: JSY38_10255.
* Glycerol <=> D-Glyceraldehyde. Glycerol + NADP+ <=> D-Glyceraldehyde + NADPH + H+ (R01041, EC 1.1.1.2). Catalysed by alcohol dehydrogenase (NADP+): JSY38_09190.
* Acyl-[acyl-carrier protein] => Acyl phosphate. Acyl-[acyl-carrier protein] + Orthophosphate <=> Acyl phosphate + Acyl-carrier protein (R12240, EC 2.3.1.274). Catalysed by phosphate acyltransferase: JSY38_00065.
